D-tagatose 6-phosphate degradation in Photorhabdus laumondii subsp. laumondii TTO1

Class: Carbohydrate metabolism. Proteins placed by automatic annotation (unreviewed entries).

Other members. Genes: gatY (plu0839, Q7N896), agaZ (plu0833, Q7N8A2)
